Organism: Zea mays
Source: MapMan bin assignment (MapMan store resource 537)

Genes assigned to this bin (2):
- LOC100282138 (Transcription factor IIA alpha/beta subunit)
- LOC100282260 (transcription factor/ transcription initiation factor)

MapMan bin: RNA biosynthesis > RNA polymerase II-dependent transcription > transcription initiation > TFIIa basal transcription factor heterodimer > large subunit
Identifier: 15.3.3.1.1
Parent bin: RNA biosynthesis > RNA polymerase II-dependent transcription > transcription initiation > TFIIa basal transcription factor heterodimer
